A KEGG organism pathway
Organism: Spinacia oleracea (spinach) (Eukaryotes > Plants > Eudicots > Goosefoot family)
Projected from a reference pathway through KEGG orthologs, so not all of it need apply to this organism.
Only part of this genome's gene assignments is listed here.

## Genes
  110804665: nucleobase-ascorbate transporter 11 isoform X1 [K14611]
  110784988: LMBR1 domain-containing protein 1 [K14617]

Name of this pathway: Vitamin digestion and absorption - Spinacia oleracea (spinach)
KEGG pathway soe04977
Class: Organismal Systems > Digestive system

Vitamins are a diverse and chemically unrelated group of organic substances that share a common feature of being essential for normal health and well-being. They catalyze numerous biochemical reactions. Because humans and other mammals cannot synthesize these compounds (except for some synthesis of niacin), they must obtain them from exogenous sources via intestinal absorption. Vitamins are classified based on their solubility in water or fat. Most of the water-soluble vitamins are transported across the small intestinal membrane by carrier-mediated mechanisms, but vitamin B12, cobalamin, is transported by a receptor-mediated mechanism. Intestinal absorption of fat-soluble vitamins requires all of the processes needed for fat absorption. After digestion, these vitamins and the products of pancreatic hydrolysis of triglycerides (TG) are emulsified by bile salts to form mixed micelles which are taken up by intestinal enterocytes and incorporated into chylomicrons (CM). CM are then secreted into the lymphatic system, and finally moves into the plasma.
